A KEGG organism pathway
Organism: Saccharolobus caldissimus (Prokaryotes > Archaea > Thermoproteota > Saccharolobus)
Genes are placed on KEGG's reference pathway by orthology. The organism may not use every step.
Only part of this genome's gene assignments is listed here.

Reactions
- 2-Chloromaleylacetate => 2-Maleylacetate. 2-Chloromaleylacetate + NADH <=> 2-Maleylacetate + NAD+ + Cl- (R05355, EC 1.3.1.32). Catalysed by maleylacetate reductase: SACC_17850.
- 2,5-Dichloro-carboxymethylenebut-2-en-4-olide => 2,5-Dichloro-4-oxohex-2-enedioate. 2,5-Dichloro-carboxymethylenebut-2-en-4-olide + H2O <=> 2,5-Dichloro-4-oxohex-2-enedioate (R06835, EC 3.1.1.45). Catalysed by carboxymethylenebutenolidase: SACC_12990.
- 2,5-Dichloro-4-oxohex-2-enedioate => 2-Chloro-3-oxoadipate. 2,5-Dichloro-4-oxohex-2-enedioate + 2 NADH + 2 H+ <=> 2-Chloro-3-oxoadipate + Hydrochloric acid + 2 NAD+ (R06848, EC 1.3.1.32). Catalysed by maleylacetate reductase: SACC_17850.
- Chloroacetic acid => Glycolate. Chloroacetic acid + H2O <=> Glycolate + Hydrochloric acid (R05287, EC 3.8.1.2, 3.8.1.3). Catalysed by 2-haloacid dehalogenase: SACC_06810, SACC_13150; haloacetate dehalogenase: SACC_10520, SACC_13870.
- cis-2-Chloro-4-carboxymethylenebut-2-en-1,4-olide => 2-Chloromaleylacetate. cis-2-Chloro-4-carboxymethylenebut-2-en-1,4-olide + H2O <=> 2-Chloromaleylacetate (R05511, EC 3.1.1.45). Catalysed by carboxymethylenebutenolidase: SACC_12990.
- trans-4-Carboxymethylenebut-2-en-4-olide => 2-Maleylacetate. trans-4-Carboxymethylenebut-2-en-4-olide + H2O <=> 2-Maleylacetate (R06838, EC 3.1.1.45). Catalysed by carboxymethylenebutenolidase: SACC_12990.
- cis-4-Carboxymethylenebut-2-en-4-olide => 2-Maleylacetate. cis-4-Carboxymethylenebut-2-en-4-olide + H2O <=> 2-Maleylacetate (R03893, EC 3.1.1.45). Catalysed by carboxymethylenebutenolidase: SACC_12990.
- Protoanemonin => cis-Acetylacrylate. Protoanemonin + H2O <=> cis-Acetylacrylate (R05510, EC 3.1.1.45). Catalysed by carboxymethylenebutenolidase: SACC_12990.
- 2,3,5-Trichlorodienelactone => 2,3,5-Trichloromaleylacetate. 2,3,5-Trichlorodienelactone + H2O <=> 2,3,5-Trichloromaleylacetate (R09136, EC 3.1.1.45). Catalysed by carboxymethylenebutenolidase: SACC_12990.
- 2,3,5-Trichloromaleylacetate => 2,4-Dichloro-3-oxoadipate. 2,3,5-Trichloromaleylacetate + 2 NADH + 2 H+ <=> 2,4-Dichloro-3-oxoadipate + 2 NAD+ + Hydrochloric acid (R09137, EC 1.3.1.32). Catalysed by maleylacetate reductase: SACC_17850.
- 2,3,5-Trichloromaleylacetate => 2,4-Dichloro-3-oxoadipate. 2,3,5-Trichloromaleylacetate + 2 NADPH + 2 H+ <=> 2,4-Dichloro-3-oxoadipate + 2 NADP+ + Hydrochloric acid (R09138, EC 1.3.1.32). Catalysed by maleylacetate reductase: SACC_17850.

The pathway described above: Chlorocyclohexane and chlorobenzene degradation - Saccharolobus caldissimus
KEGG pathway scas00361
Class: Metabolism > Xenobiotics biodegradation and metabolism
